Lipoprotein biosynthesis (diacylglyceryl transfer) in Sphingomonas kaistensis

Class: Protein modification. Proteins placed by automatic annotation (unreviewed entries).

Member: phosphatidylglycerol--prolipoprotein diacylglyceryl transferase (EC 2.5.1.145). Genes: lgt (GGQ97_000847, A0A7X5Y4I4)
  L-cysteinyl-[prolipoprotein] + a 1,2-diacyl-sn-glycero-3-phospho-(1'-sn-glycerol) = an S-1,2-diacyl-sn-glyceryl-L-cysteinyl-[prolipoprotein] + sn-glycerol 1-phosphate + H(+) [RHEA:56712]
